AGORA2 Ralstonia sp 5 2 56FAA: Glycerophospholipid metabolism (part 1 of 2)
Organism: Ralstonia sp 5 2 56FAA
181 reactions and 25 genes.

1. 14-methyl-hexa-decanoyl-ACP[acyl-carrier-protein] transferase (AIHPDCOATA), EC 2.3.1.180
   14-methyl-hexa-decanoyl-ACP + CoA <=> acyl carrier protein + fa12coa,Anteiso-C17:0 CoA Anteisoheptadecanoyl-CoA  (cytosol)
   Genes: HMPREF0989_RS02875 or HMPREF0989_RS12620

2. 2-methylbutanoyl-CoA[acyl-carrier-protein] transferase (2MBCOATA), EC 2.3.1.180
   2-methylbutanoyl-CoA(4-) + acyl carrier protein <=> 2-methylbutanoyl-ACP,2-methylbutyryl-ACP + CoA  (cytosol)
   Genes: HMPREF0989_RS12620 or HMPREF0989_RS02875

3. 12-methyl-tetra-decanoyl-ACP[acyl-carrier-protein] transferase (AIPDCOATA), EC 2.3.1.180
   12-methyl-tetra-decanoyl-ACP + CoA <=> acyl carrier protein + fa4coa,Anteiso-C15:0 CoA Anteisopentadecanoyl-CoA  (cytosol)
   Genes: HMPREF0989_RS02875 or HMPREF0989_RS12620

4. 2-methylpropionyl-CoA[acyl-carrier-protein] transferase (IBCOATA), EC 2.3.1.180
   acyl carrier protein + isobutyryl-CoA(4-) <=> 2-methylpropionyl-ACP,isobutyryl-ACP + CoA  (cytosol)
   Genes: HMPREF0989_RS02875 or HMPREF0989_RS12620

5. 14-methyl-pentadecanoyl-ACP[acyl-carrier-protein] transferase (IHDCOATA), EC 2.3.1.180
   14-methyl-pentadecanoyl-ACP + CoA <=> acyl carrier protein + fa6coa,Iso-C16:0 CoA Isohexadecanoyl-CoA  (cytosol)
   Genes: HMPREF0989_RS12620 or HMPREF0989_RS02875

6. 15-methyl-hexa-decanoyl-ACP[acyl-carrier-protein] transferase (IHPDCOATA), EC 2.3.1.180
   15-methyl-hexa-decanoyl-ACP + CoA <=> acyl carrier protein + fa11coa, Iso-C17:0 CoA Isoheptadecanoyl-CoA  (cytosol)
   Genes: HMPREF0989_RS12620 or HMPREF0989_RS02875

7. 13-methyl-tetra-decanoyl-ACP[acyl-carrier-protein] transferase (IPDCOATA), EC 2.3.1.180
   13-methyl-tetra-decanoyl-ACP + CoA <=> acyl carrier protein + fa3coa,Iso-C15:0 CoA Isopentadecanoyl-CoA  (cytosol)
   Genes: HMPREF0989_RS12620 or HMPREF0989_RS02875

8. 12-methyl-tridecanoyl-ACP[acyl-carrier-protein] transferase (ITDCOATA), EC 2.3.1.180
   12-methyl-tridecanoyl-ACP + CoA <=> acyl carrier protein + fa1coa,Iso-C14:0 CoA Isotetradecanoyl-CoA  (cytosol)
   Genes: HMPREF0989_RS12620 or HMPREF0989_RS02875

9. 3-methylbutanoyl-CoA[acyl-carrier-protein] transferase (IVCOATA), EC 2.3.1.180
   acyl carrier protein + Isovaleryl-CoA <=> 3-methylbutanoyl-ACP,isovaleryl-ACP + CoA  (cytosol)
   Genes: HMPREF0989_RS12620 or HMPREF0989_RS02875

10. hexadecanoyl-ACP[acyl-carrier-protein] transferase (PMTCOATA), EC 2.3.1.180
   CoA + Palmitoyl-ACP (n-C16:0ACP) <=> acyl carrier protein + Palmitoyl-CoA (n-C16:0CoA)  (cytosol)
   Genes: HMPREF0989_RS02875 or HMPREF0989_RS12620

11. stearyl-ACP[acyl-carrier-protein] transferase (STCOATA), EC 2.3.1.180
   CoA + Octadecanoyl-ACP (n-C18:0ACP) <=> acyl carrier protein + Stearoyl-CoA (n-C18:0CoA)  (cytosol)
   Genes: HMPREF0989_RS02875 or HMPREF0989_RS12620

12. tetradecanoyl-ACP[acyl-carrier-protein] transferase (TDCOATA), EC 2.3.1.180
   CoA + Myristoyl-ACP (n-C14:0ACP) <=> acyl carrier protein + Tetradecanoyl-CoA (n-C14:0CoA)  (cytosol)
   Genes: HMPREF0989_RS02875 or HMPREF0989_RS12620

13. myristoyl-1-acylglycerol-3-phosphate O-acyltransferase (ACOAAGPAT140), EC 2.3.1.51
   1-tetradecanoyl-sn-glycerol 3-phosphate + Tetradecanoyl-CoA (n-C14:0CoA) => CoA + 1,2-ditetradecanoyl-sn-glycerol 3-phosphate  (cytosol)
   Genes: HMPREF0989_RS04865 or HMPREF0989_RS06010

14. CDP-diacylglycerol synthetase (n-C14:0) (DASYN140), EC 2.7.7.41
   CTP + H+ + 1,2-ditetradecanoyl-sn-glycerol 3-phosphate => CDP-1,2-ditetradecanoylglycerol + Diphosphate  (cytosol)
   Genes: HMPREF0989_RS01200

15. Phosphatidylglycerol synthase (n-C14:0) (PGSA140), EC 2.7.8.5
   CDP-1,2-ditetradecanoylglycerol + Glycerol 3-phosphate => CMP + H+ + Phosphatidylglycerophosphate (ditetradecanoyl, n-C14:0)  (cytosol)
   Genes: HMPREF0989_RS02770

16. phosphatidylglycerol phosphate phosphatase (n-C14:0) (PGPP140), EC 3.1.3.27
   H2O + Phosphatidylglycerophosphate (ditetradecanoyl, n-C14:0) => Phosphatidylglycerol (ditetradecanoyl, n-C14:0) + phosphate  (cytosol)
   Genes: HMPREF0989_RS20405

17. myristoyl-cardiolipin synthase (CLPNS140), EC 2.7.8.-
   2 Phosphatidylglycerol (ditetradecanoyl, n-C14:0) <=> cardiolipin (tetratetradecanoyl, n-C14:0) + Glycerol  (cytosol)
   Genes: HMPREF0989_RS14665 or HMPREF0989_RS06275 or HMPREF0989_RS03980 or HMPREF0989_RS14660

18. palmitoyl-cardiolipin synthase (CLPNS160), EC 2.7.8.-
   2 Phosphatidylglycerol (dihexadecanoyl, n-C16:0) <=> cardiolipin (tetrahexadecanoyl, n-C16:0) + Glycerol  (cytosol)
   Genes: HMPREF0989_RS14665 or HMPREF0989_RS06275 or HMPREF0989_RS14660 or HMPREF0989_RS03980

19. stearoyl-cardiolipin synthase (CLPNS180), EC 2.7.8.-
   2 Phosphatidylglycerol (dioctadecanoyl, n-C18:0) <=> cardiolipin (tetraoctadecanoyl, n-C18:0) + Glycerol  (cytosol)
   Genes: HMPREF0989_RS14665 or HMPREF0989_RS06275 or HMPREF0989_RS03980 or HMPREF0989_RS14660

20. anteisopentadecanoyl-cardiolipin synthase (CLPNSAI15), EC 2.7.8.-
   2 Phosphatidylglycerol (12-methyl-tetradecanoyl, anteiso-C15) <=> cardiolipin (12-methyl-tetradecanoyl, anteiso-C15) + Glycerol  (cytosol)
   Genes: HMPREF0989_RS14660 or HMPREF0989_RS03980 or HMPREF0989_RS06275 or HMPREF0989_RS14665

21. anteisoheptadecanoyl-cardiolipin synthase (CLPNSAI17), EC 2.7.8.-
   2 Phosphatidylglycerol (14-methyl-hexadecanoyl, anteiso-C17) <=> cardiolipin (14-methyl-hexadecanoyl, anteiso-C17) + Glycerol  (cytosol)
   Genes: HMPREF0989_RS03980 or HMPREF0989_RS14660 or HMPREF0989_RS06275 or HMPREF0989_RS14665

22. isotetradecanoyl-cardiolipin synthase (CLPNSI14), EC 2.7.8.-
   2 Phosphatidylglycerol (12-methyltridecanoyl, iso-C14) <=> cardiolipin (12-methyl-tridecanoyl, iso-C14) + Glycerol  (cytosol)
   Genes: HMPREF0989_RS14660 or HMPREF0989_RS03980 or HMPREF0989_RS06275 or HMPREF0989_RS14665

23. isopentadecanoyl-cardiolipin synthase (CLPNSI15), EC 2.7.8.-
   2 Phosphatidylglycerol (13-methyltetradecanoyl, iso-C15) <=> cardiolipin (13-methyl-tetradecanoyl, iso-C15) + Glycerol  (cytosol)
   Genes: HMPREF0989_RS14660 or HMPREF0989_RS03980 or HMPREF0989_RS06275 or HMPREF0989_RS14665

24. isohexadecanoyl-cardiolipin synthase (CLPNSI16), EC 2.7.8.-
   2 Phosphatidylglycerol (14-methylpentadecanoyl, iso-C16) <=> cardiolipin (14-methyl-pentadecanoyl, iso-C16) + Glycerol  (cytosol)
   Genes: HMPREF0989_RS03980 or HMPREF0989_RS14660 or HMPREF0989_RS14665 or HMPREF0989_RS06275

25. isoheptadecanoyl-cardiolipin synthase (CLPNSI17), EC 2.7.8.-
   2 Phosphatidylglycerol (15-methyl-hexadecanoyl, iso-C17) <=> cardiolipin (15-methyl-hexadecanoyl, iso-C17) + Glycerol  (cytosol)
   Genes: HMPREF0989_RS03980 or HMPREF0989_RS14660 or HMPREF0989_RS06275 or HMPREF0989_RS14665

26. Glycerol Kinase (GLYK), EC 2.7.1.30
   ATP + Glycerol => ADP + Glycerol 3-phosphate + H+  (cytosol)
   Genes: HMPREF0989_RS10110

27. glycerol-3-phosphate acyltransferase (C12:0) (G3PAT120), EC 2.3.1.15
   Dodecanoyl-ACP (n-C12:0ACP) + Glycerol 3-phosphate => 1-acyl-sn-glycerol 3-phosphate(2-) + acyl carrier protein  (cytosol)
   Genes: HMPREF0989_RS02885 and HMPREF0989_RS19595

28. 1-tetradecanoyl-sn-glycerol 3-phosphate O-acyltransferase (n-C12:0) (AGPAT120), EC 2.3.1.51
   1-acyl-sn-glycerol 3-phosphate(2-) + Dodecanoyl-ACP (n-C12:0ACP) => acyl carrier protein + 1,2-didodecanoyl-sn-glycerol 3-phosphate  (cytosol)
   Genes: HMPREF0989_RS06010 or HMPREF0989_RS04865

29. CDP-diacylglycerol synthetase (n-C12:0) (DASYN120), EC 2.7.7.41
   CTP + H+ + 1,2-didodecanoyl-sn-glycerol 3-phosphate => CDP-1,2-didodecanoylglycerol + Diphosphate  (cytosol)
   Genes: HMPREF0989_RS01200

30. Phosphatidylglycerol synthase (n-C12:0) (PGSA120), EC 2.7.8.5
   CDP-1,2-didodecanoylglycerol + Glycerol 3-phosphate => CMP + H+ + Phosphatidylglycerophosphate (didodecanoyl, n-C12:0)  (cytosol)
   Genes: HMPREF0989_RS02770

31. phosphatidylglycerol phosphate phosphatase (n-C14:0) (PGPP120), EC 3.1.3.27
   H2O + Phosphatidylglycerophosphate (didodecanoyl, n-C12:0) => Phosphatidylglycerol (didodecanoyl, n-C12:0) + phosphate  (cytosol)
   Genes: HMPREF0989_RS20405

32. Phosphatidylserine syntase (n-C12:0) (PSSA120), EC 2.7.8.8
   CDP-1,2-didodecanoylglycerol + L-serine => CMP + H+ + phosphatidylserine (didodecanoyl, n-C12:0)  (cytosol)
   Genes: HMPREF0989_RS17415

33. Phosphatidylserine decarboxylase (n-C12:0) (PSD120), EC 4.1.1.65
   H+ + phosphatidylserine (didodecanoyl, n-C12:0) => CO2 + phosphatidylethanolamine (didodecanoyl, n-C12:0)  (cytosol)
   Genes: HMPREF0989_RS17420 or HMPREF0989_RS11980

34. Lysophospholipase L1 (2-acylglycerophosphotidate, n-C12:0) (LPLIPAL1A120), EC 3.1.1.5
   1-acyl-sn-glycerol 3-phosphate(2-) + H2O => laurate + Glycerol 3-phosphate + H+  (cytosol)
   Genes: HMPREF0989_RS09040

35. glycerol-3-phosphate acyltransferase (C14:0) (G3PAT140), EC 2.3.1.15
   Glycerol 3-phosphate + Myristoyl-ACP (n-C14:0ACP) => 1-tetradecanoyl-sn-glycerol 3-phosphate + acyl carrier protein  (cytosol)
   Genes: HMPREF0989_RS02885 and HMPREF0989_RS19595

36. 1-tetradecanoyl-sn-glycerol 3-phosphate O-acyltransferase (n-C14:0) (AGPAT140), EC 2.3.1.51
   1-tetradecanoyl-sn-glycerol 3-phosphate + Myristoyl-ACP (n-C14:0ACP) => acyl carrier protein + 1,2-ditetradecanoyl-sn-glycerol 3-phosphate  (cytosol)
   Genes: HMPREF0989_RS04865 or HMPREF0989_RS06010

37. Lysophospholipase L1 (2-acylglycerophosphotidate, n-C14:0) (LPLIPAL1A140), EC 3.1.1.5
   1-tetradecanoyl-sn-glycerol 3-phosphate + H2O => Glycerol 3-phosphate + H+ + tetradecanoate (n-C14:0)  (cytosol)
   Genes: HMPREF0989_RS09040

38. glycerol-3-phosphate acyltransferase (C14:1) (G3PAT141), EC 2.3.1.15
   Glycerol 3-phosphate + cis-tetradec-7-enoyl-[acyl-carrier protein] (n-C14:1) => 1-tetradec-7-enoyl-sn-glycerol 3-phosphate + acyl carrier protein  (cytosol)
   Genes: HMPREF0989_RS02885 and HMPREF0989_RS19595

39. 1-tetradec-7-enoyl-sn-glycerol 3-phosphate O-acyltransferase (n-C14:1) (AGPAT141), EC 2.3.1.51
   1-tetradec-7-enoyl-sn-glycerol 3-phosphate + cis-tetradec-7-enoyl-[acyl-carrier protein] (n-C14:1) => acyl carrier protein + 1,2-ditetradec-7-enoyl-sn-glycerol 3-phosphate  (cytosol)
   Genes: HMPREF0989_RS06010 or HMPREF0989_RS04865

40. CDP-diacylglycerol synthetase (n-C14:1) (DASYN141), EC 2.7.7.41
   CTP + H+ + 1,2-ditetradec-7-enoyl-sn-glycerol 3-phosphate => CDP-1,2-ditetradec-7-enoylglycerol + Diphosphate  (cytosol)
   Genes: HMPREF0989_RS01200

41. Phosphatidylglycerol synthase (n-C14:1) (PGSA141), EC 2.7.8.5
   CDP-1,2-ditetradec-7-enoylglycerol + Glycerol 3-phosphate => CMP + H+ + Phosphatidylglycerophosphate (ditetradec-7-enoyl, n-C14:1)  (cytosol)
   Genes: HMPREF0989_RS02770

42. phosphatidylglycerol phosphate phosphatase (n-C14:1) (PGPP141), EC 3.1.3.27
   H2O + Phosphatidylglycerophosphate (ditetradec-7-enoyl, n-C14:1) => Phosphatidylglycerol (ditetradec-7-enoyl, n-C14:1) + phosphate  (cytosol)
   Genes: HMPREF0989_RS20405

43. Phosphatidylserine syntase (n-C14:1) (PSSA141), EC 2.7.8.8
   CDP-1,2-ditetradec-7-enoylglycerol + L-serine => CMP + H+ + phosphatidylserine (ditetradec-7-enoyl, n-C14:1)  (cytosol)
   Genes: HMPREF0989_RS17415

44. Phosphatidylserine decarboxylase (n-C14:1) (PSD141), EC 4.1.1.65
   H+ + phosphatidylserine (ditetradec-7-enoyl, n-C14:1) => CO2 + phosphatidylethanolamine (ditetradec-7-enoyl, n-C14:1)  (cytosol)
   Genes: HMPREF0989_RS17420 or HMPREF0989_RS11980

45. Lysophospholipase L1 (2-acylglycerophosphotidate, n-C14:1) (LPLIPAL1A141), EC 3.1.1.5
   1-tetradec-7-enoyl-sn-glycerol 3-phosphate + H2O => Glycerol 3-phosphate + H+ + tetradecenoate (n-C14:1)  (cytosol)
   Genes: HMPREF0989_RS09040

46. glycerol-3-phosphate acyltransferase (C16:0) (G3PAT160), EC 2.3.1.15
   Glycerol 3-phosphate + Palmitoyl-ACP (n-C16:0ACP) => 1-hexadecanoyl-sn-glycerol 3-phosphate + acyl carrier protein  (cytosol)
   Genes: HMPREF0989_RS02885 and HMPREF0989_RS19595

47. palmitoyl-1-acylglycerol-3-phosphate O-acyltransferase (ACOAAGPAT160), EC 2.3.1.51
   1-hexadecanoyl-sn-glycerol 3-phosphate + Palmitoyl-CoA (n-C16:0CoA) => CoA + 1,2-dihexadecanoyl-sn-glycerol 3-phosphate  (cytosol)
   Genes: HMPREF0989_RS04865 or HMPREF0989_RS06010

48. CDP-diacylglycerol synthetase (n-C16:0) (DASYN160), EC 2.7.7.41
   CTP + H+ + 1,2-dihexadecanoyl-sn-glycerol 3-phosphate => CDP-1,2-dihexadecanoylglycerol + Diphosphate  (cytosol)
   Genes: HMPREF0989_RS01200

49. Phosphatidylglycerol synthase (n-C16:0) (PGSA160), EC 2.7.8.5
   CDP-1,2-dihexadecanoylglycerol + Glycerol 3-phosphate => CMP + H+ + Phosphatidylglycerophosphate (dihexadecanoyl, n-C16:0)  (cytosol)
   Genes: HMPREF0989_RS02770

50. phosphatidylglycerol phosphate phosphatase (n-C16:0) (PGPP160), EC 3.1.3.27
   H2O + Phosphatidylglycerophosphate (dihexadecanoyl, n-C16:0) => Phosphatidylglycerol (dihexadecanoyl, n-C16:0) + phosphate  (cytosol)
   Genes: HMPREF0989_RS20405

51. Phosphatidylserine syntase (n-C16:0) (PSSA160), EC 2.7.8.8
   CDP-1,2-dihexadecanoylglycerol + L-serine => CMP + H+ + phosphatidylserine (dihexadecanoyl, n-C16:0)  (cytosol)
   Genes: HMPREF0989_RS17415

52. Phosphatidylserine decarboxylase (n-C16:0) (PSD160), EC 4.1.1.65
   H+ + phosphatidylserine (dihexadecanoyl, n-C16:0) => CO2 + phosphatidylethanolamine (dihexadecanoyl, n-C16:0)  (cytosol)
   Genes: HMPREF0989_RS17420 or HMPREF0989_RS11980

53. 1-hexadecanoyl-sn-glycerol 3-phosphate O-acyltransferase (n-C16:0) (AGPAT160), EC 2.3.1.51
   1-hexadecanoyl-sn-glycerol 3-phosphate + Palmitoyl-ACP (n-C16:0ACP) => acyl carrier protein + 1,2-dihexadecanoyl-sn-glycerol 3-phosphate  (cytosol)
   Genes: HMPREF0989_RS06010 or HMPREF0989_RS04865

54. Lysophospholipase L1 (2-acylglycerophosphotidate, n-C16:0) (LPLIPAL1A160), EC 3.1.1.5
   1-hexadecanoyl-sn-glycerol 3-phosphate + H2O => Glycerol 3-phosphate + H+ + Hexadecanoate (n-C16:0)  (cytosol)
   Genes: HMPREF0989_RS09040

55. glycerol-3-phosphate acyltransferase (C16:1) (G3PAT161), EC 2.3.1.15
   Glycerol 3-phosphate + cis-hexadec-9-enoyl-[acyl-carrier protein] (n-C16:1) => 1-hexadec-9-enoyl-sn-glycerol 3-phosphate + acyl carrier protein  (cytosol)
   Genes: HMPREF0989_RS19595 and HMPREF0989_RS02885

56. 1-hexadec-7-enoyl-sn-glycerol 3-phosphate O-acyltransferase (n-C16:1) (AGPAT161), EC 2.3.1.51
   1-hexadec-9-enoyl-sn-glycerol 3-phosphate + cis-hexadec-9-enoyl-[acyl-carrier protein] (n-C16:1) => acyl carrier protein + 1,2-dihexadec-9-enoyl-sn-glycerol 3-phosphate  (cytosol)
   Genes: HMPREF0989_RS06010 or HMPREF0989_RS04865

57. CDP-diacylglycerol synthetase (n-C16:1) (DASYN161), EC 2.7.7.41
   CTP + H+ + 1,2-dihexadec-9-enoyl-sn-glycerol 3-phosphate => CDP-1,2-dihexadec-9-enoylglycerol + Diphosphate  (cytosol)
   Genes: HMPREF0989_RS01200

58. Phosphatidylglycerol synthase (n-C16:1) (PGSA161), EC 2.7.8.5
   CDP-1,2-dihexadec-9-enoylglycerol + Glycerol 3-phosphate => CMP + H+ + Phosphatidylglycerophosphate (dihexadec-9-enoyl, n-C16:1)  (cytosol)
   Genes: HMPREF0989_RS02770

59. phosphatidylglycerol phosphate phosphatase (n-C16:1) (PGPP161), EC 3.1.3.27
   H2O + Phosphatidylglycerophosphate (dihexadec-9-enoyl, n-C16:1) => Phosphatidylglycerol (dihexadec-9-enoyl, n-C16:1) + phosphate  (cytosol)
   Genes: HMPREF0989_RS20405

60. Phosphatidylserine syntase (n-C16:1) (PSSA161), EC 2.7.8.8
   CDP-1,2-dihexadec-9-enoylglycerol + L-serine => CMP + H+ + phosphatidylserine (dihexadec-9-enoyl, n-C16:1)  (cytosol)
   Genes: HMPREF0989_RS17415

61. Phosphatidylserine decarboxylase (n-C16:1) (PSD161), EC 4.1.1.65
   H+ + phosphatidylserine (dihexadec-9-enoyl, n-C16:1) => CO2 + phosphatidylethanolamine (dihexadec-9enoyl, n-C16:1)  (cytosol)
   Genes: HMPREF0989_RS11980 or HMPREF0989_RS17420

62. Lysophospholipase L1 (2-acylglycerophosphotidate, n-C16:1) (LPLIPAL1A161), EC 3.1.1.5
   1-hexadec-9-enoyl-sn-glycerol 3-phosphate + H2O => Glycerol 3-phosphate + H+ + Hexadecenoate (n-C16:1)  (cytosol)
   Genes: HMPREF0989_RS09040

63. glycerol-3-phosphate acyltransferase (C18:0) (G3PAT180), EC 2.3.1.15
   Glycerol 3-phosphate + Octadecanoyl-ACP (n-C18:0ACP) => 1-octadecanoyl-sn-glycerol 3-phosphate + acyl carrier protein  (cytosol)
   Genes: HMPREF0989_RS02885 and HMPREF0989_RS19595

64. stearoyl-1-acylglycerol-3-phosphate O-acyltransferase (ACOAAGPAT180), EC 2.3.1.51
   1-octadecanoyl-sn-glycerol 3-phosphate + Stearoyl-CoA (n-C18:0CoA) => CoA + 1,2-dioctadecanoyl-sn-glycerol 3-phosphate  (cytosol)
   Genes: HMPREF0989_RS04865 or HMPREF0989_RS06010

65. CDP-diacylglycerol synthetase (n-C18:0) (DASYN180), EC 2.7.7.41
   CTP + H+ + 1,2-dioctadecanoyl-sn-glycerol 3-phosphate => CDP-1,2-dioctadecanoylglycerol + Diphosphate  (cytosol)
   Genes: HMPREF0989_RS01200

66. Phosphatidylglycerol synthase (n-C18:0) (PGSA180), EC 2.7.8.5
   CDP-1,2-dioctadecanoylglycerol + Glycerol 3-phosphate => CMP + H+ + Phosphatidylglycerophosphate (dioctadecanoyl, n-C18:0)  (cytosol)
   Genes: HMPREF0989_RS02770

67. phosphatidylglycerol phosphate phosphatase (n-C18:0) (PGPP180), EC 3.1.3.27
   H2O + Phosphatidylglycerophosphate (dioctadecanoyl, n-C18:0) => Phosphatidylglycerol (dioctadecanoyl, n-C18:0) + phosphate  (cytosol)
   Genes: HMPREF0989_RS20405

68. Phosphatidylserine syntase (n-C18:0) (PSSA180), EC 2.7.8.8
   CDP-1,2-dioctadecanoylglycerol + L-serine => CMP + H+ + phosphatidylserine (dioctadecanoyl, n-C18:0)  (cytosol)
   Genes: HMPREF0989_RS17415

69. Phosphatidylserine decarboxylase (n-C18:0) (PSD180), EC 4.1.1.65
   H+ + phosphatidylserine (dioctadecanoyl, n-C18:0) => CO2 + phosphatidylethanolamine (dioctadecanoyl, n-C18:0)  (cytosol)
   Genes: HMPREF0989_RS11980 or HMPREF0989_RS17420

70. 1-octadecanoyl-sn-glycerol 3-phosphate O-acyltransferase (n-C18:0) (AGPAT180), EC 2.3.1.51
   1-octadecanoyl-sn-glycerol 3-phosphate + Octadecanoyl-ACP (n-C18:0ACP) => acyl carrier protein + 1,2-dioctadecanoyl-sn-glycerol 3-phosphate  (cytosol)
   Genes: HMPREF0989_RS06010 or HMPREF0989_RS04865

71. Lysophospholipase L1 (2-acylglycerophosphotidate, n-C18:0) (LPLIPAL1A180), EC 3.1.1.5
   1-octadecanoyl-sn-glycerol 3-phosphate + H2O => Glycerol 3-phosphate + H+ + octadecanoate (n-C18:0)  (cytosol)
   Genes: HMPREF0989_RS09040

72. glycerol-3-phosphate acyltransferase (C18:1) (G3PAT181), EC 2.3.1.15
   Glycerol 3-phosphate + cis-octadec-11-enoyl-[acyl-carrier protein] (n-C18:1) => 1-octadec-11-enoyl-sn-glycerol 3-phosphate + acyl carrier protein  (cytosol)
   Genes: HMPREF0989_RS19595 and HMPREF0989_RS02885

73. 1-octadec-7-enoyl-sn-glycerol 3-phosphate O-acyltransferase (n-C18:1) (AGPAT181), EC 2.3.1.51
   1-octadec-11-enoyl-sn-glycerol 3-phosphate + cis-octadec-11-enoyl-[acyl-carrier protein] (n-C18:1) => acyl carrier protein + 1,2-dioctadec-11-enoyl-sn-glycerol 3-phosphate  (cytosol)
   Genes: HMPREF0989_RS04865 or HMPREF0989_RS06010

74. CDP-diacylglycerol synthetase (n-C18:1) (DASYN181), EC 2.7.7.41
   CTP + H+ + 1,2-dioctadec-11-enoyl-sn-glycerol 3-phosphate => CDP-1,2-dioctadec-11-enoylglycerol + Diphosphate  (cytosol)
   Genes: HMPREF0989_RS01200

75. Phosphatidylglycerol synthase (n-C18:1) (PGSA181), EC 2.7.8.5
   CDP-1,2-dioctadec-11-enoylglycerol + Glycerol 3-phosphate => CMP + H+ + Phosphatidylglycerophosphate (dioctadec-11-enoyl, n-C18:1)  (cytosol)
   Genes: HMPREF0989_RS02770

76. phosphatidylglycerol phosphate phosphatase (n-C18:1) (PGPP181), EC 3.1.3.27
   H2O + Phosphatidylglycerophosphate (dioctadec-11-enoyl, n-C18:1) => Phosphatidylglycerol (dioctadec-11-enoyl, n-C18:1) + phosphate  (cytosol)
   Genes: HMPREF0989_RS20405

77. Phosphatidylserine syntase (n-C18:1) (PSSA181), EC 2.7.8.8
   CDP-1,2-dioctadec-11-enoylglycerol + L-serine => CMP + H+ + phosphatidylserine (dioctadec-11-enoyl, n-C18:1)  (cytosol)
   Genes: HMPREF0989_RS17415

78. Phosphatidylserine decarboxylase (n-C18:1) (PSD181), EC 4.1.1.65
   H+ + phosphatidylserine (dioctadec-11-enoyl, n-C18:1) => CO2 + phosphatidylethanolamine (dioctadec-11-enoyl, n-C18:1)  (cytosol)
   Genes: HMPREF0989_RS11980 or HMPREF0989_RS17420

79. Lysophospholipase L1 (2-acylglycerophosphotidate, n-C18:1) (LPLIPAL1A181), EC 3.1.1.5
   1-octadec-11-enoyl-sn-glycerol 3-phosphate + H2O => Glycerol 3-phosphate + H+ + octadecenoate (n-C18:1)  (cytosol)
   Genes: HMPREF0989_RS09040

80. anteisopentadecanoyl-glycerol-3-phosphate O-acyltransferase (G3PATAI15), EC 2.3.1.15
   fa4coa,Anteiso-C15:0 CoA Anteisopentadecanoyl-CoA + Glycerol 3-phosphate + H+ => 1-anteisopentadecanoyl-sn-glycerol 3-phosphate (12-methyl-tetradecanoyl, anteiso-C15) + CoA  (cytosol)
   Genes: HMPREF0989_RS19595 and HMPREF0989_RS02885

81. anteisopentadecanoyl-1-acylglycerol-3-phosphate O-acyltransferase (ACOAAGPATAI15), EC 2.3.1.51
   1-anteisopentadecanoyl-sn-glycerol 3-phosphate (12-methyl-tetradecanoyl, anteiso-C15) + fa4coa,Anteiso-C15:0 CoA Anteisopentadecanoyl-CoA => CoA + H+ + 1,2-dianteisopentadecanoyl-sn-glycerol 3-phosphate (12-methyl-tetradecanoyl, anteiso-C15)  (cytosol)
   Genes: HMPREF0989_RS06010 or HMPREF0989_RS04865

82. anteisopentadecanoyl-phosphatidate cytidylyltransferase (DASYNAI15), EC 2.7.7.41
   CTP + H+ + 1,2-dianteisopentadecanoyl-sn-glycerol 3-phosphate (12-methyl-tetradecanoyl, anteiso-C15) => CDP-1,2-dianteisopentadecanoylglycerol (12-methyl-tetradecanoyl, anteiso-C15) + Diphosphate  (cytosol)
   Genes: HMPREF0989_RS01200

83. anteisopentadecanoyl-CDPdiacylglycerolsn-glycerol-3-phosphate 3-phosphatidyltransferase (PGSAAI15), EC 2.7.8.5
   CDP-1,2-dianteisopentadecanoylglycerol (12-methyl-tetradecanoyl, anteiso-C15) + Glycerol 3-phosphate => CMP + H+ + Phosphatidylglycerophosphate (12-methyl-tetradecanoyl, anteiso-C15)  (cytosol)
   Genes: HMPREF0989_RS02770

84. anteisopentadecanoyl-Phosphatidylglycerophosphate phosphohydrolase (PGPPAI15), EC 3.1.3.27
   H2O + Phosphatidylglycerophosphate (12-methyl-tetradecanoyl, anteiso-C15) => Phosphatidylglycerol (12-methyl-tetradecanoyl, anteiso-C15) + phosphate  (cytosol)
   Genes: HMPREF0989_RS20405

85. anteisopentadecanoyl-CDPdiacylglycerol-serine O-phosphatidyltransferase (PSSAAI15), EC 2.7.8.8
   CDP-1,2-dianteisopentadecanoylglycerol (12-methyl-tetradecanoyl, anteiso-C15) + L-serine => CMP + H+ + Phosphatidylserine (12-methyl-tetradecanoyl, anteiso-C15)  (cytosol)
   Genes: HMPREF0989_RS17415

86. anteisopentadecanoyl-phosphatidylserine decarboxylase (PSDAI15), EC 4.1.1.65
   H+ + Phosphatidylserine (12-methyl-tetradecanoyl, anteiso-C15) => CO2 + Phosphatidylethanolamine (12-methyl-tetradecanoyl, anteiso-C15)  (cytosol)
   Genes: HMPREF0989_RS17420 or HMPREF0989_RS11980

87. anteisoheptadecanoyl-glycerol-3-phosphate O-acyltransferase (G3PATAI17), EC 2.3.1.15
   fa12coa,Anteiso-C17:0 CoA Anteisoheptadecanoyl-CoA + Glycerol 3-phosphate => 1-anteisoheptadecanoyl-sn-glycerol 3-phosphate (14-methyl-hexadecanoyl, anteiso-C17) + CoA  (cytosol)
   Genes: HMPREF0989_RS19595 and HMPREF0989_RS02885

88. anteisoheptadecanoyl-1-acylglycerol-3-phosphate O-acyltransferase (ACOAAGPATAI17), EC 2.3.1.51
   1-anteisoheptadecanoyl-sn-glycerol 3-phosphate (14-methyl-hexadecanoyl, anteiso-C17) + fa12coa,Anteiso-C17:0 CoA Anteisoheptadecanoyl-CoA => CoA + 1,2-dianteisoheptadecanoyl-sn-glycerol 3-phosphate (14-methyl-hexadecanoyl, anteiso-C17)  (cytosol)
   Genes: HMPREF0989_RS06010 or HMPREF0989_RS04865

89. anteisoheptadecanoyl-phosphatidate cytidylyltransferase (DASYNAI17), EC 2.7.7.41
   CTP + H+ + 1,2-dianteisoheptadecanoyl-sn-glycerol 3-phosphate (14-methyl-hexadecanoyl, anteiso-C17) => CDP-1,2-dianteisoheptadecanoylglycerol (14-methyl-hexadecanoyl, anteiso-C17) + Diphosphate  (cytosol)
   Genes: HMPREF0989_RS01200

90. anteisoheptadecanoyl-CDPdiacylglycerolsn-glycerol-3-phosphate 3-phosphatidyltransferase (PGSAAI17), EC 2.7.8.5
   CDP-1,2-dianteisoheptadecanoylglycerol (14-methyl-hexadecanoyl, anteiso-C17) + Glycerol 3-phosphate => CMP + H+ + Phosphatidylglycerophosphate (14-methyl-hexadecanoyl, anteiso-C17)  (cytosol)
   Genes: HMPREF0989_RS02770

91. anteisoheptadecanoyl-Phosphatidylglycerophosphate phosphohydrolase (PGPPAI17), EC 3.1.3.27
   H2O + Phosphatidylglycerophosphate (14-methyl-hexadecanoyl, anteiso-C17) => Phosphatidylglycerol (14-methyl-hexadecanoyl, anteiso-C17) + phosphate  (cytosol)
   Genes: HMPREF0989_RS20405